Molybdopterin biosynthesis in Clathrospora elynae

Class: Cofactor biosynthesis. Proteins placed by automatic annotation (unreviewed entries).

Member: molybdopterin synthase (EC 2.8.1.12). Genes: cnxH (EJ02DRAFT_383277, A0A6A5SJC2)
  2 [molybdopterin-synthase sulfur-carrier protein]-C-terminal-Gly-aminoethanethioate + cyclic pyranopterin phosphate + H2O = molybdopterin + 2 [molybdopterin-synthase sulfur-carrier protein]-C-terminal Gly-Gly + 2 H(+) [RHEA:26333]
Member: molybdopterin-synthase adenylyltransferase (EC 2.7.7.80); molybdopterin synthase sulfurtransferase (EC 2.8.1.11). Genes: uba4 (EJ02DRAFT_421152, A0A6A5T357)
  [molybdopterin-synthase sulfur-carrier protein]-C-terminal Gly-Gly + ATP + H(+) = [molybdopterin-synthase sulfur-carrier protein]-C-terminal Gly-Gly-AMP + diphosphate [RHEA:43616]
  [molybdopterin-synthase sulfur-carrier protein]-C-terminal Gly-Gly-AMP + S-sulfanyl-L-cysteinyl-[cysteine desulfurase] + AH2 = [molybdopterin-synthase sulfur-carrier protein]-C-terminal-Gly-aminoethanethioate + L-cysteinyl-[cysteine desulfurase] + A + AMP + 2 H(+) [RHEA:48612]
Member: GTP 3',8-cyclase (EC 4.1.99.22). Genes: EJ02DRAFT_443685 (A0A6A5SST7)
  GTP + AH2 + S-adenosyl-L-methionine = (8S)-3',8-cyclo-7,8-dihydroguanosine 5'-triphosphate + 5'-deoxyadenosine + L-methionine + A + H(+) [RHEA:49576]
Member: cyclic pyranopterin monophosphate synthase (EC 4.6.1.17). Genes: EJ02DRAFT_154148 (A0A6A5STG0)
  (8S)-3',8-cyclo-7,8-dihydroguanosine 5'-triphosphate = cyclic pyranopterin phosphate + diphosphate [RHEA:49580]
Other members. Genes: EJ02DRAFT_505038 (A0A6A5SH97), cnxG (EJ02DRAFT_339766, A0A6A5T7D3)
